Pathway: Glycerolipid metabolism - Leuconostoc gasicomitatum
KEGG pathway lgs00561
Organism: Leuconostoc gasicomitatum (Prokaryotes > Bacteria > Bacilli > Leuconostoc)
Genes are placed on KEGG's reference pathway by orthology. The organism may not use every step.
Class: Metabolism > Lipid metabolism

Reactions:
- 1-Acyl-sn-glycerol 3-phosphate => Phosphatidate. Phosphatidate + CoA <=> 1-Acyl-sn-glycerol 3-phosphate + Acyl-CoA (R02241, EC 2.3.1.51). Catalysed by 1-acyl-sn-glycerol-3-phosphate acyltransferase: plsC (LEGAS_0877).
- Acyl phosphate + sn-Glycerol 3-phosphate => 1-Acyl-sn-glycerol 3-phosphate. Acyl phosphate + sn-Glycerol 3-phosphate <=> 1-Acyl-sn-glycerol 3-phosphate + Orthophosphate (R12241, EC 2.3.1.275). Catalysed by acyl phosphate:glycerol-3-phosphate acyltransferase: LEGAS_0789.
- 1,2-Diacyl-sn-glycerol => Phosphatidate. ATP + 1,2-Diacyl-sn-glycerol <=> ADP + Phosphatidate (R02240, EC 2.7.1.107). Catalysed by diacylglycerol kinase (ATP): LEGAS_0519.
- Diglucosyldiacylglycerol => Glycerophosphoglycoglycerolipid. Phosphatidylglycerol + Diglucosyldiacylglycerol <=> 1,2-Diacyl-sn-glycerol + Glycerophosphoglycoglycerolipid (R05081, EC 2.7.8.20). Catalysed by lipoteichoic acid synthase: LEGAS_1422, LEGAS_1887.
- Digalactosyl-diacylglycerol => 1,2-Diacyl-3-beta-D-galactosyl-sn-glycerol. Digalactosyl-diacylglycerol + H2O <=> 1,2-Diacyl-3-beta-D-galactosyl-sn-glycerol + D-Galactose (R04470, EC 3.2.1.22). Catalysed by alpha-galactosidase: melA (LEGAS_1536).
- 1,2-Diacyl-sn-glycerol => 1,2-Diacyl-3-alpha-D-glucosyl-sn-glycerol. UDP-glucose + 1,2-Diacyl-sn-glycerol <=> UDP + 1,2-Diacyl-3-alpha-D-glucosyl-sn-glycerol (R10850, EC 2.4.1.337). Catalysed by 1,2-diacylglycerol 3-alpha-glucosyltransferase: LEGAS_1426.
- 1,2-Diacyl-3-alpha-D-glucosyl-sn-glycerol => alpha-Kojibiosyldiacylglycerol. UDP-glucose + 1,2-Diacyl-3-alpha-D-glucosyl-sn-glycerol <=> UDP + alpha-Kojibiosyldiacylglycerol (R05164, EC 2.4.1.208). Catalysed by 1,2-diacylglycerol-3-alpha-glucose alpha-1,2-glucosyltransferase: LEGAS_1425.
- alpha-Kojibiosyldiacylglycerol => Glycerophosphoglycoglycerolipid. Phosphatidylglycerol + alpha-Kojibiosyldiacylglycerol <=> 1,2-Diacyl-sn-glycerol + Glycerophosphoglycoglycerolipid (R10849, EC 2.7.8.20). Catalysed by lipoteichoic acid synthase: LEGAS_1422, LEGAS_1887.
- Glycerol <=> Glycerone. Glycerol + NAD+ <=> Glycerone + NADH + H+ (R01034, EC 1.1.1.6). Catalysed by glycerol dehydrogenase: gldA (LEGAS_0463).
- D-Glyceraldehyde <=> D-Glycerate. D-Glyceraldehyde + NAD+ + H2O <=> D-Glycerate + NADH + H+ (R01752, EC 1.2.1.3). Catalysed by aldehyde dehydrogenase (NAD+): LEGAS_0957.
- Acyl-[acyl-carrier protein] => Acyl phosphate. Acyl-[acyl-carrier protein] + Orthophosphate <=> Acyl phosphate + Acyl-carrier protein (R12240, EC 2.3.1.274). Catalysed by phosphate acyltransferase: plsX (LEGAS_1356).

Compounds on the reference map, across all species:
UDP-glucose; Acyl-CoA; sn-Glycerol 3-phosphate; D-Glucose 1-phosphate; Glycerone phosphate; Glycerol; Fatty acid; Acyl-[acyl-carrier protein]; Glycerone; 3-Phospho-D-glycerate; D-Glycerate; Phosphatidate; Triacylglycerol; D-Glyceraldehyde; 2-Phospho-D-glycerate; 1,2-Diacyl-sn-glycerol; 1-Acyl-sn-glycerol 3-phosphate; 3-Hydroxypropanal; 1-Acylglycerol; Acyl phosphate; Propane-1,3-diol; 1,2-Diacyl-3-beta-D-galactosyl-sn-glycerol; 3-D-Glucosyl-1,2-diacylglycerol; 2-Acyl-3-O-(beta-D-galactosyl)-sn-glycerol; 1,2-Diacyl-3-[3-(alpha-D-N-acetylneuraminyl)-beta-D-galactosyl]-sn-glycerol; 3-beta-D-Galactosyl-sn-glycerol; Digalactosyl-diacylglycerol; Acyl1-monogalactosyl-diacylglycerol; Diglucosyldiacylglycerol; Glycerophosphoglycoglycerolipid; Lipoteichoic acid; 1,2-Diacyl-3-alpha-D-glucosyl-sn-glycerol; alpha-Kojibiosyldiacylglycerol; UDP-6-sulfoquinovose; Sulfoquinovosyldiacylglycerol; Glycerophosphoglycoglycerolipid; Lipoteichoic acid; 1,2-Diacyl-3-O-[beta-D-galactosyl-(1->6)-beta-D-galactosyl]-sn-glycerol

Related pathways:
- Glycolysis / Gluconeogenesis; Fatty acid degradation; Glycerophospholipid metabolism
